Solute transport > carrier-mediated transport > CDF superfamily > CaCA family > cation antiporter (CAX)
Petunia axillaris, MapMan bin assignment (PLAZA 5.0)

Identifier: 24.2.9.1.1
Parent bin: Solute transport > carrier-mediated transport > CDF superfamily > CaCA family

Genes assigned to this bin (6):
Peaxi162Scf00035g02310 Peaxi162Scf00141g00927 Peaxi162Scf00038g02450 Peaxi162Scf00111g00533 Peaxi162Scf00000g06125 Peaxi162Scf00056g00255
